Organism: Blastomonas RAC04, genome GCF_001713435.1 (Alphaproteobacteria); 2 of 2 orthologous groups of one pathway present.

- AceA, Isocitrate lyase (COG2224; EC 4.1.3.1): BSY18_RS12325 (WP_069050789.1, 530 aa)
  D-threo-isocitrate = glyoxylate + succinate
- AceB, Malate synthase (COG2225; EC 2.3.3.9): BSY18_RS10250 (WP_069050543.1, 700 aa)
  glyoxylate + acetyl-CoA + H2O = (S)-malate + CoA + H(+)

Pathway or system: TCA cycle, glyoxylate bypass.
